Cellulose degradation in Zasmidium cellare ATCC 36951

Class: Glycan metabolism. Proteins placed by automatic annotation (unreviewed entries).

Other members. Genes: M409DRAFT_29202 (A0A6A6C3A5), M409DRAFT_25925 (A0A6A6C9M7), M409DRAFT_20944 (A0A6A6CRX2), M409DRAFT_17638 (A0A6A6CZE1), M409DRAFT_61859 (A0A6A6D216), M409DRAFT_17776 (A0A6A6D4H0)
